Spliceosome - Sinocyclocheilus grahami (golden-line barbel)
KEGG pathway sgh03040
Organism: Sinocyclocheilus grahami (golden-line barbel) (Eukaryotes > Animals > Fishes > Cypriniformes)
The steps and any description are KEGG's general ones. This genome's genes are matched to them by orthology.
Class: Genetic Information Processing > Transcription

After transcription, eukaryotic mRNA precursors contain protein-coding exons and noncoding introns. In the following splicing, introns are excised and exons are joined by a macromolecular complex, the spliceosome. The standard spliceosome is made up of five small nuclear ribonucleoproteins (snRNPs), U1, U2, U4, U5, and U6 snRNPs, and several spliceosome-associated proteins (SAPs). Spliceosomes are not a simple stable complex, but a dynamic family of particles that assemble on the mRNA precursor and help fold it into a conformation that allows transesterification to proceed. Various spliceosome forms (e.g. A-, B- and C-complexes) have been identified.

Genes:
- 107577128: heat shock cognate 71 kDa protein-like [K03283]
- 107582617: heat shock cognate 70 kDa protein [K03283]
- 107585770: heat shock cognate 71 kDa protein-like [K03283]
- hspa8 (107588586): heat shock cognate 71 kDa protein [K03283]
- 107597532: heat shock cognate 71 kDa protein-like isoform X1 [K03283]
- snw1 (107572127): SNW domain-containing protein 1 [K06063]
- ppie (107583550): peptidyl-prolyl cis-trans isomerase E [K09564; EC 5.2.1.8]
- 107583596: peptidyl-prolyl cis-trans isomerase E-like isoform X1 [K09564; EC 5.2.1.8]
- 107595772: peptidyl-prolyl cis-trans isomerase H isoform X1 [K09567; EC 5.2.1.8]
- 107602460: peptidyl-prolyl cis-trans isomerase H-like [K09567; EC 5.2.1.8]
- 107550993: pre-mRNA-processing factor 19-like [K10599; EC 2.3.2.27]
- prpf19 (107554677): pre-mRNA-processing factor 19 [K10599; EC 2.3.2.27]
- snrpb (107553909): small nuclear ribonucleoprotein-associated proteins B and B' [K11086]
- 107587634: small nuclear ribonucleoprotein-associated protein B'-like [K11086]
- snrpd1 (107557460): small nuclear ribonucleoprotein Sm D1 [K11087]
- 107559756: small nuclear ribonucleoprotein Sm D1-like [K11087]
- 107579569: small nuclear ribonucleoprotein Sm D3 [K11088]
- 107600046: small nuclear ribonucleoprotein Sm D3-like [K11088]
- snrpd3l (107600898): small nuclear ribonucleoprotein Sm D3-like [K11088]
- 107602828: small nuclear ribonucleoprotein Sm D3-like [K11088]
- 107549250: LOW QUALITY PROTEIN: U1 small nuclear ribonucleoprotein A-like [K11091]
- snrpa1 (107553775): U2 small nuclear ribonucleoprotein A' [K11092]
- 107562890: U2 small nuclear ribonucleoprotein A' [K11092]
- 107583035: U1 small nuclear ribonucleoprotein 70 kDa-like [K11093]
- snrpb2 (107583202): U2 small nuclear ribonucleoprotein B'' [K11094]
- 107594438: U2 small nuclear ribonucleoprotein B'' [K11094]
- 107595454: U1 small nuclear ribonucleoprotein C-like [K11095]
- 107557830: small nuclear ribonucleoprotein Sm D2-like [K11096]
- snrpd2 (107572731): small nuclear ribonucleoprotein Sm D2 isoform X1 [K11096]
- 107580725: small nuclear ribonucleoprotein E isoform X1 [K11097]
- 107582462: small nuclear ribonucleoprotein E [K11097]
- snrpf (107548810): small nuclear ribonucleoprotein F [K11098]
- 107558408: small nuclear ribonucleoprotein F-like isoform X1 [K11098]
- 107577069: small nuclear ribonucleoprotein G-like [K11099]
- 107594056: small nuclear ribonucleoprotein G-like isoform X1 [K11099]
- snrpg (107598637): small nuclear ribonucleoprotein G [K11099]
- sart1 (107567920): U4/U6.U5 tri-snRNP-associated protein 1 [K11984]
- 107568296: U4/U6.U5 tri-snRNP-associated protein 1-like [K11984]
- 107579723: U4/U6.U5 tri-snRNP-associated protein 1-like [K11984]
- lsm5 (107551846): U6 snRNA-associated Sm-like protein LSm5 [K12624]
- lsm7 (107593053): U6 snRNA-associated Sm-like protein LSm7 [K12626]
- 107580766: U6 snRNA-associated Sm-like protein LSm8 isoform X1 [K12627]
- prpf4 (107566907): U4/U6 small nuclear ribonucleoprotein PRP4 [K12662]
- 107603172: U4/U6 small nuclear ribonucleoprotein PRP4 [K12662]
- ppil1 (107568201): peptidyl-prolyl cis-trans isomerase-like 1 isoform X1 [K12733; EC 5.2.1.8]
- 107584443: peptidyl-prolyl cis-trans isomerase-like 1 [K12733; EC 5.2.1.8]
- 107571605: probable ATP-dependent RNA helicase DDX46 [K12811; EC 5.6.2.7]
- ddx46 (107603249): probable ATP-dependent RNA helicase DDX46 isoform X1 [K12811; EC 5.6.2.7]
- 107584302: spliceosome RNA helicase DDX39B-like [K12812; EC 5.6.2.7]
- 107595593: spliceosome RNA helicase DDX39B-like [K12812; EC 5.6.2.7]
- 107582269: LOW QUALITY PROTEIN: putative pre-mRNA-splicing factor ATP-dependent RNA helicase DHX16 [K12813; EC 5.6.2.6]
- dhx16 (107586819): putative pre-mRNA-splicing factor ATP-dependent RNA helicase DHX16 [K12813; EC 5.6.2.6]
- 107552963: pre-mRNA-splicing factor ATP-dependent RNA helicase PRP16-like [K12815; EC 5.6.2.6]
- dhx38 (107565371): pre-mRNA-splicing factor ATP-dependent RNA helicase PRP16 [K12815; EC 5.6.2.6]
- cdc40 (107556996): pre-mRNA-processing factor 17 [K12816]
- 107564598: pre-mRNA-processing factor 17 [K12816]
- prpf18 (107579579): pre-mRNA-splicing factor 18 [K12817]
- 107600488: pre-mRNA-splicing factor 18 [K12817]
- dhx8 (107552773): ATP-dependent RNA helicase DHX8 [K12818; EC 5.6.2.6]
- 107564850: LOW QUALITY PROTEIN: ATP-dependent RNA helicase DHX8-like [K12818; EC 5.6.2.6]
- dhx15 (107559925): pre-mRNA-splicing factor ATP-dependent RNA helicase DHX15 [K12820; EC 5.6.2.6]
- 107601140: pre-mRNA-splicing factor ATP-dependent RNA helicase DHX15-like [K12820; EC 5.6.2.6]
- 107559532: pre-mRNA-processing factor 40 [K12821]
- prpf40a (107566746): pre-mRNA-processing factor 40 [K12821]
- 107583258: probable ATP-dependent RNA helicase DDX5 isoform X1 [K12823; EC 5.6.2.7]
- 107602339: probable ATP-dependent RNA helicase DDX5 isoform X1 [K12823; EC 5.6.2.7]
- 107562375: transcription elongation regulator 1-like isoform X1 [K12824]
- 107549797: splicing factor 3A subunit 2 [K12826]
- sf3a2 (107552692): splicing factor 3A subunit 2 [K12826]
- 107569635: splicing factor 3B subunit 1 isoform X1 [K12828]
- 107595847: splicing factor 3B subunit 1-like isoform X1 [K12828]
- sf3b3 (107549606): splicing factor 3B subunit 3 [K12830]
- sf3b6 (107601538): pre-mRNA branch site protein p14 [K12833]
- ddx42 (107548322): ATP-dependent RNA helicase DDX42-like [K12835; EC 5.6.2.7]
- 107583038: ATP-dependent RNA helicase DDX42-like [K12835; EC 5.6.2.7]
- 107555820: splicing factor 45 [K12840]
- rbm17 (107597038): splicing factor 45 [K12840]
- 107587780: U4/U6 small nuclear ribonucleoprotein Prp31-like [K12844]
- 107573053: NHP2-like protein 1 [K12845]
- 107596616: NHP2-like protein 1 [K12845]
- snrnp27 (107577827): U4/U6.U5 tri-snRNP-associated protein 3 [K12846]
- usp39 (107548519): U4/U6.U5 tri-snRNP-associated protein 2 [K12847]
- 107556014: U4/U6.U5 tri-snRNP-associated protein 2 [K12847]
- prpf38a (107594613): pre-mRNA-splicing factor 38A [K12849]
- 107568745: pre-mRNA-splicing factor 38B [K12850]
- prpf38b (107600092): pre-mRNA-splicing factor 38B [K12850]
- 107567469: 116 kDa U5 small nuclear ribonucleoprotein component [K12852]
- eftud2 (107570944): 116 kDa U5 small nuclear ribonucleoprotein component [K12852]
- 107600001: LOW QUALITY PROTEIN: U5 small nuclear ribonucleoprotein 200 kDa helicase-like [K12854; EC 5.6.2.6]
- 107602857: U5 small nuclear ribonucleoprotein 200 kDa helicase [K12854; EC 5.6.2.6]
- prpf6 (107566001): pre-mRNA-processing factor 6 [K12855]
- 107601317: pre-mRNA-processing factor 6 [K12855]
- prpf8 (107548576): pre-mRNA-processing-splicing factor 8 [K12856]
- 107589708: pre-mRNA-processing-splicing factor 8-like isoform X1 [K12856]
- ddx23 (107594085): probable ATP-dependent RNA helicase DDX23 [K12858; EC 5.6.2.7]
- 107601339: LOW QUALITY PROTEIN: probable ATP-dependent RNA helicase DDX23 [K12858; EC 5.6.2.7]
- 107550137: beta-catenin-like protein 1 [K12864]
- ctnnbl1 (107570998): beta-catenin-like protein 1 [K12864]
- wbp11 (107574610): WW domain-binding protein 11 [K12866]
- xab2 (107563325): pre-mRNA-splicing factor SYF1 [K12867]
- 107561759: pre-mRNA-splicing factor SYF2 [K12868]
- syf2 (107597695): pre-mRNA-splicing factor SYF2 [K12868]
- 107548429: crooked neck-like protein 1 [K12869]
- 107559132: crooked neck-like protein 1 [K12869]
- isy1 (107564276): pre-mRNA-splicing factor ISY1 [K12870]
- bud31 (107581726): protein BUD31 homolog [K12873]
- aqr (107565224): intron-binding protein aquarius [K12874]
- thoc1 (107567873): THO complex subunit 1 [K12878]
- 107576157: THO complex subunit 1 [K12878]
- 107566006: THO complex subunit 2 [K12879]
- thoc2 (107568988): THO complex subunit 2 [K12879]
- 107598353: THO complex subunit 3 [K12880]
- alyref (107548725): THO complex subunit 4 [K12881]
- 107558876: THO complex subunit 4 [K12881]
- 107562364: nuclear cap-binding protein subunit 1 [K12882]
- ncbp1 (107587102): nuclear cap-binding protein subunit 1 [K12882]
- 107569251: nuclear cap-binding protein subunit 2 [K12883]
- ncbp2 (107588463): nuclear cap-binding protein subunit 2 [K12883]
- 107560625: heterogeneous nuclear ribonucleoprotein G [K12885]
- rbmx (107601135): heterogeneous nuclear ribonucleoprotein G [K12885]
- hnrnpk (107553152): heterogeneous nuclear ribonucleoprotein K isoform X1 [K12886]
- 107562659: heterogeneous nuclear ribonucleoprotein K-like isoform X1 [K12886]
- 107589672: heterogeneous nuclear ribonucleoprotein U-like [K12888]
- 107582602: serine/arginine-rich splicing factor 1A-like [K12890]
- srsf1b (107587230): serine/arginine-rich splicing factor 1B [K12890]
- srsf7 (107572001): serine/arginine-rich splicing factor 7 isoform X1 [K12896]
- 107592067: transformer-2 protein homolog alpha-like [K12897]
- tra2a (107593614): transformer-2 protein homolog alpha-like isoform X1 [K12897]
- eif4a3 (107564750): eukaryotic initiation factor 4A-III [K13025; EC 5.6.2.7]
- 107551305: RNA-binding protein FUS-like isoform X1 [K13098]
- 107598573: RNA-binding protein FUS-like isoform X1 [K13098]
- bud13 (107551609): pre-mRNA-splicing factor CWC26 [K13106]
- 107581955: RNA-binding motif protein, X-linked 2-like [K13107]
- 107587888: smad nuclear-interacting protein 1-like isoform X1 [K13108]
- 107587889: smad nuclear-interacting protein 1-like isoform X1 [K13108]
- 107583000: LOW QUALITY PROTEIN: THO complex subunit 6 homolog [K13175]
- 107551027: THO complex subunit 7 [K13176]
- thoc7 (107590161): THO complex subunit 7 [K13176]
